One subsystem of AGORA2 Bacteroides xylanisolvens ERR1022297, a genome-scale metabolic model of Bacteroides xylanisolvens ERR1022297, version 2.01: 16 reactions and 21 genes.

- Citrate <=> cis-Aconitate + H2O in the cytosol. aconitase (half-reaction A, Citrate hydro-lyase) (EC 4.2.1.3), encoded by unknown gene and ERR1022297.contigs.RAST.CDS.7228. MetaNetX MNXR443.
- cis-Aconitate + H2O <=> Isocitrate in the cytosol. aconitase (half-reaction B, Isocitrate hydro-lyase) (EC 4.2.1.3), encoded by unknown gene and ERR1022297.contigs.RAST.CDS.7228. MetaNetX MNXR30609.
- Isocitrate + NAD+ <=> 2-Oxoglutarate + CO2 + NADH in the cytosol. isocitrate dehydrogenase NAD (EC 1.1.1.41), no gene assigned. MetaNetX MNXR31728.
- Isocitrate + NADP+ <=> 2-Oxoglutarate + CO2 + NADPH in the cytosol. isocitrate dehydrogenase (NADP) (EC 1.1.1.42), no gene assigned.
- CO2 + Reduced ferredoxin + Succinyl-CoA <=> 2-Oxoglutarate + CoA + Oxidized ferredoxin + H+ in the cytosol. 2-oxoglutarate synthase (rev) (EC 1.2.7.3), encoded by (ERR1022297.contigs.RAST.CDS.5061 or ERR1022297.contigs.RAST.CDS.209 or ERR1022297.contigs.RAST.CDS.6822) or ERR1022297.contigs.RAST.CDS.5058 or (ERR1022297.contigs.RAST.CDS.208 or ERR1022297.contigs.RAST.CDS.5059 or ERR1022297.contigs.RAST.CDS.6821) or ERR1022297.contigs.RAST.CDS.5062. MetaNetX MNXR84838.
- Citrate + CoA + H+ <=> Acetyl-CoA + H2O + Oxaloacetate in the cytosol. Oxaloacetate synthase, reversible (EC 2.3.3.1, 2.3.3.3, 4.1.3.7), encoded by ERR1022297.contigs.RAST.CDS.7230. MetaNetX MNXR1298.
- L-malate + NAD+ <=> H+ + NADH + Oxaloacetate in the cytosol. Malate Dehydrogenase (EC 1.1.1.299, 1.1.1.37), encoded by ERR1022297.contigs.RAST.CDS.4462 or ERR1022297.contigs.RAST.CDS.5244. Rhea 21435; KEGG R00342; MetaNetX MNXR101439.
- ATP + Oxaloacetate <=> ADP + CO2 + Phosphoenolpyruvate in the cytosol. phosphoenolpyruvate carboxykinase (EC 4.1.1.49), encoded by ERR1022297.contigs.RAST.CDS.3493. MetaNetX MNXR4383.
- FADH2 + Ubiquinone-8 <=> FAD + Ubiquinol-8 in the cytosol. succinate dehyrdogenase (EC 1.3.99.1), encoded by ERR1022297.contigs.RAST.CDS.3890 and ERR1022297.contigs.RAST.CDS.3889. MetaNetX MNXR84240.
- Fumarate + Menaquinol 8 => Menaquinone 8 + Succinate in the cytosol. fumarate reductase (EC 1.3.99.1), encoded by ERR1022297.contigs.RAST.CDS.3889 or (ERR1022297.contigs.RAST.CDS.3889 and ERR1022297.contigs.RAST.CDS.3890). MetaNetX MNXR26704.
- FAD + Succinate <=> FADH2 + Fumarate in the cytosol. succinate dehydrogenase (EC 1.3.5.2), encoded by unknown gene and ERR1022297.contigs.RAST.CDS.3889 and ERR1022297.contigs.RAST.CDS.3890. MetaNetX MNXR82874.
- 2-Demethylmenaquinol 8 + Fumarate => 2-Demethylmenaquinone 8 + Succinate in the cytosol. fumarate reductase (EC 1.3.99.1), encoded by ERR1022297.contigs.RAST.CDS.3889 or (ERR1022297.contigs.RAST.CDS.3890 and ERR1022297.contigs.RAST.CDS.3889). MetaNetX MNXR69006.
- Ubiquinone-8 + Succinate => Fumarate + Ubiquinol-8 in the cytosol. succinate dehydrogenase (irreversible) (EC 1.3.5.2), encoded by ERR1022297.contigs.RAST.CDS.3889 or (ERR1022297.contigs.RAST.CDS.3890 and ERR1022297.contigs.RAST.CDS.3889). MetaNetX MNXR69008.
- Fumarate + Ubiquinol-8 => Ubiquinone-8 + Succinate in the cytosol. fumarate reductase (EC 1.3.99.1), no gene assigned.
- ATP + CoA + Succinate <=> ADP + phosphate + Succinyl-CoA in the cytosol. succinyl-CoA synthetase (ADP-forming) (EC 6.2.1.5), encoded by (ERR1022297.contigs.RAST.CDS.1381 or ERR1022297.contigs.RAST.CDS.1033) and (ERR1022297.contigs.RAST.CDS.1382 or ERR1022297.contigs.RAST.CDS.1031). MetaNetX MNXR4958.
- Fumarate + H2O <=> L-malate in the cytosol. Fumarase (EC 4.2.1.2), encoded by ERR1022297.contigs.RAST.CDS.1479 or ERR1022297.contigs.RAST.CDS.1780. Rhea 12463; KEGG R01082; MetaNetX MNXR99705.

Genes: ERR1022297.contigs.RAST.CDS.7228, ERR1022297.contigs.RAST.CDS.3889, ERR1022297.contigs.RAST.CDS.3890, ERR1022297.contigs.RAST.CDS.1479, ERR1022297.contigs.RAST.CDS.1780, ERR1022297.contigs.RAST.CDS.4462, ERR1022297.contigs.RAST.CDS.5244, ERR1022297.contigs.RAST.CDS.7230, ERR1022297.contigs.RAST.CDS.5061, ERR1022297.contigs.RAST.CDS.209, ERR1022297.contigs.RAST.CDS.6822, ERR1022297.contigs.RAST.CDS.5058, ERR1022297.contigs.RAST.CDS.208, ERR1022297.contigs.RAST.CDS.5059, ERR1022297.contigs.RAST.CDS.6821, ERR1022297.contigs.RAST.CDS.5062, ERR1022297.contigs.RAST.CDS.3493, ERR1022297.contigs.RAST.CDS.1381, ERR1022297.contigs.RAST.CDS.1033, ERR1022297.contigs.RAST.CDS.1382, ERR1022297.contigs.RAST.CDS.1031

Subsystem: Citric acid cycle